Organism: Cynara cardunculus var. scolymus. Proteins placed by automatic annotation (unreviewed entries).

Member: glycine hydroxymethyltransferase (EC 2.1.2.1). Genes: Ccrd_022093 (A0A103XZB1), Ccrd_013282 (A0A103YFW7), Ccrd_010557 (A0A103YL08), Ccrd_004458 (A0A118JV47), Ccrd_019231 (A0A118K185), Ccrd_005567 (A0A124SC15)
  (6R)-5,10-methylene-5,6,7,8-tetrahydrofolate + glycine + H2O = (6S)-5,6,7,8-tetrahydrofolate + L-serine [RHEA:15481]
Other members. Genes: Ccrd_008948 (A0A103XE54), Ccrd_012177 (A0A118K5Q5), Ccrd_021507 (A0A124SEJ0)

Pathway: tetrahydrofolate interconversion (one-carbon metabolism) in Cynara cardunculus var. scolymus.
